Photosystem I in Winogradskyella PG-2

Genome GCF_000828715.1 (Bacteroidota); 1 of 17 orthologous groups present.

- Ycf37, Photosystem I assembly protein Ycf37, contains TPR repeats (COG5714): WPG_RS00725 (WP_045468087.1, 232 aa), WPG_RS12875 (WP_084221585.1, 672 aa)
Not found in this genome: PsaA (COG5701), PsaB (COG5702), PsaC (COG5703), PsaD (COG5704), PsaE (COG5705), PsaF (COG5706), PsaI (COG5707), PsaJ (COG5708), PsaK (COG5709), PsaL (COG5710), PsaM (COG5711), Ycf4 (COG5712), Ycf3 (COG5713), Ycf33 (COG5715), LHCA5 (COG5743), PsaX (COG5745)
